Organism: Mus musculus
EC: 3.4.13.18
Copies in the complex: 2

## Reactions catalysed
Anserine + Water => β-Alanine + 3-Methylhistidine
Carnosine + Water => β-Alanine + L-Histidine

## Function
Hydrolyzes a variety of dipeptides including L-carnosine but has a strong preference for Cys-Gly. Catalyzes the production of N-lactoyl-amino acids from lactate and amino acids by reverse proteolysis.

Enzyme or complex: Beta-Ala-His dipeptidase (Cytosolic non-specific dipeptidase, Cndp2, UniProt Q9D1A2)